Organism: Oropetium thomaeum
Source: MapMan bin assignment (PLAZA 5.0)

Factor (1):
Ot_Chr3_g12605

PES-BOP1-WDR12 (PeBoW) complex (3):
Ot_Chr1_g20968, Ot_Chr4_g08105, Ot_Chr7_g16757

ARPF2-ARRS1 complex (2):
Ot_Chr5_g03475 Ot_Chr5_g03882

Factor (1):
Ot_Chr7_g27975

Factor (3):
Ot_Chr1_gn31053, Ot_Chr2_g05587, Ot_Chr9_g20355

Regulatory GTPase (1):
Ot_Chr9_g23646

Regulatory GTPase (1):
Ot_Chr4_g01353

Factor (1):
Ot_Chr4_g27218

Factor (1):
Ot_Chr7_g13422

Factor (1):
Ot_Chr10_g17070

Factor (4):
Ot_Chr2_g06234, Ot_Chr2_gn32184, Ot_Chr4_g19721, Ot_Un97_gn41170

Factor (1):
Ot_Chr5_g05310

Factor (1):
Ot_Chr9_g02335

Factor (2):
Ot_Chr5_gn36140, Ot_Un81_g15507

Regulatory GTPase (1):
Ot_Chr5_g03043

MapMan bin: Protein biosynthesis > ribosome biogenesis > large ribosomal subunit (LSU) > LSU processome > pre-60S ribosomal subunit nuclear assembly
Identifier: 17.1.2.2.1
Parent bin: Protein biosynthesis > ribosome biogenesis > large ribosomal subunit (LSU) > LSU processome
Child terms with annotated genes: Protein biosynthesis > ribosome biogenesis > large ribosomal subunit (LSU) > LSU processome > pre-60S ribosomal subunit nuclear assembly > assembly factor (SSF1) (1); Protein biosynthesis > ribosome biogenesis > large ribosomal subunit (LSU) > LSU processome > pre-60S ribosomal subunit nuclear assembly > PES-BOP1-WDR12 (PeBoW) complex (3); Protein biosynthesis > ribosome biogenesis > large ribosomal subunit (LSU) > LSU processome > pre-60S ribosomal subunit nuclear assembly > ARPF2-ARRS1 assembly complex (2); Protein biosynthesis > ribosome biogenesis > large ribosomal subunit (LSU) > LSU processome > pre-60S ribosomal subunit nuclear assembly > assembly factor (NLE) (1); Protein biosynthesis > ribosome biogenesis > large ribosomal subunit (LSU) > LSU processome > pre-60S ribosomal subunit nuclear assembly > assembly factor (RID3) (3); Protein biosynthesis > ribosome biogenesis > large ribosomal subunit (LSU) > LSU processome > pre-60S ribosomal subunit nuclear assembly > regulatory GTPase (NOG1) (1); Protein biosynthesis > ribosome biogenesis > large ribosomal subunit (LSU) > LSU processome > pre-60S ribosomal subunit nuclear assembly > regulatory GTPase (NUG2) (1); Protein biosynthesis > ribosome biogenesis > large ribosomal subunit (LSU) > LSU processome > pre-60S ribosomal subunit nuclear assembly > assembly factor (NOP4) (1); Protein biosynthesis > ribosome biogenesis > large ribosomal subunit (LSU) > LSU processome > pre-60S ribosomal subunit nuclear assembly > assembly factor (NSA1) (1); Protein biosynthesis > ribosome biogenesis > large ribosomal subunit (LSU) > LSU processome > pre-60S ribosomal subunit nuclear assembly > assembly factor (RPF1) (1); Protein biosynthesis > ribosome biogenesis > large ribosomal subunit (LSU) > LSU processome > pre-60S ribosomal subunit nuclear assembly > assembly factor (EBP2) (4); Protein biosynthesis > ribosome biogenesis > large ribosomal subunit (LSU) > LSU processome > pre-60S ribosomal subunit nuclear assembly > assembly factor (NOP16) (1); Protein biosynthesis > ribosome biogenesis > large ribosomal subunit (LSU) > LSU processome > pre-60S ribosomal subunit nuclear assembly > assembly factor (NOP15) (1); Protein biosynthesis > ribosome biogenesis > large ribosomal subunit (LSU) > LSU processome > pre-60S ribosomal subunit nuclear assembly > assembly factor (SMO4) (2); Protein biosynthesis > ribosome biogenesis > large ribosomal subunit (LSU) > LSU processome > pre-60S ribosomal subunit nuclear assembly > regulatory GTPase (NUG1/NSN1) (1)
